EMBL GEMs Phaeodactylibacter xiamenensis KD52: Murein Recycling
Organism: Phaeodactylibacter xiamenensis KD52
27 reactions and 18 genes.
The model file names no subsystems; reactions are grouped by the subsystem or pathway that their identifiers have in BiGG, VMH, KEGG or MetaCyc, so a group may be only a fragment of its pathway.

1. D-alanine-D-alanine dipeptidase (ALAALAD), EC 3.4.13.22
   D-Alanyl-D-alanine + H2O -> 2 D-Alanine  (cytosol)
   Genes: WP_081968667.1

2. Murein D,D-endopeptidase (murein5px4p) (periplasm) (MDDEP3pp)
   H2O + Two disacharide linked murein units, pentapeptide crosslinked tetrapeptide (A2pm->D-ala) (middle of chain) -> Two linked disacharide pentapeptide and tetrapeptide murein units (uncrosslinked, middle of chain)  (periplasm)
   Genes: WP_052515919.1 or WP_052515926.1

3. Murein D,D-endopeptidase (murein4px4px4p) (periplasm) (MDDEP4pp)
   H2O + Three disacharide linked murein units (tetrapeptide crosslinked tetrapeptide (A2pm->D-ala) & tetrapeptide corsslinked tetrapeptide (A2pm->D-ala)) (middle of chain) -> Three disacharide linked murein units (tetrapeptide crosslinked tetrapeptide (A2pm->D-ala), one uncrosslinked tetrapaptide) (middle of chain)  (periplasm)
   Genes: WP_052515919.1 or WP_052515926.1

4. Murein lytic transglycosylase (murein4px4p4p) (periplasm) (MLTGY4pp)
   Three disacharide linked murein units (tetrapeptide crosslinked tetrapeptide (A2pm->D-ala), one uncrosslinked tetrapaptide) (middle of chain) -> N-Acetyl-D-glucosamine(anhydrous)N-Acetylmuramyl-tetrapeptide + Two disacharide linked murein units, tetrapeptide corsslinked tetrapeptide (A2pm->D-ala) (middle of chain)  (periplasm)
   Genes: WP_044215963.1 or WP_044216122.1 or ACO08I_RS14655 [WP_052515791_1] or WP_052516308.1

5. N-Acetyl-D-glucosamine(anhydrous)N-Acetylmuramyl-tetrapeptide amidase (periplasm) (AGM4PApp)
   N-Acetyl-D-glucosamine(anhydrous)N-Acetylmuramyl-tetrapeptide + H2O -> L-alanine-D-glutamate-meso-2,6-diaminoheptanedioate-D-alanine + N-Acetyl-D-glucosamine(anhydrous)N-Acetylmuramic acid  (periplasm)
   Genes: WP_063978303.1

6. GlcNAc-anhMurNAc transport in via proton symport (periplasm) (AGMt2pp)
   N-Acetyl-D-glucosamine(anhydrous)N-Acetylmuramic acid [periplasm] + H+ [periplasm] -> N-Acetyl-D-glucosamine(anhydrous)N-Acetylmuramic acid [cytosol] + H+ [cytosol]

7. N-Acetyl-D-glucosamine(anhydrous)N-Acetylmuramyl beta -1,4-N-acetylglucosaminidase (AGMH)
   N-Acetyl-D-glucosamine(anhydrous)N-Acetylmuramic acid + H2O -> N-Acetyl-D-glucosamine + 1,6-anhydrous-N-Acetylmuramate  (cytosol)

8. N-acetylglucosamine kinase (ACGAMK), EC 2.7.1.59
   N-Acetyl-D-glucosamine + ATP -> N-Acetyl-D-glucosamine 6-phosphate + ADP + H+  (cytosol)

9. 1,6-anhydrous-N-Acetylmuramate kinase (ANHMK)
   1,6-anhydrous-N-Acetylmuramate + ATP + H2O -> N-acetylmuramate 6-phosphate + ADP + H+  (cytosol)
   Genes: WP_044220508.1

10. GlcNAc-anhMurNAc tetrapeptide transport in via proton symport (periplasm) (AGM4Pt2pp)
   N-Acetyl-D-glucosamine(anhydrous)N-Acetylmuramyl-tetrapeptide [periplasm] + H+ [periplasm] -> N-Acetyl-D-glucosamine(anhydrous)N-Acetylmuramyl-tetrapeptide [cytosol] + H+ [cytosol]

11. N-Acetyl-D-glucosamine(anhydrous)N-Acetylmuramyl-tetrapeptide amidase (AGM4PA)
   N-Acetyl-D-glucosamine(anhydrous)N-Acetylmuramyl-tetrapeptide + H2O -> L-alanine-D-glutamate-meso-2,6-diaminoheptanedioate-D-alanine + N-Acetyl-D-glucosamine(anhydrous)N-Acetylmuramic acid  (cytosol)
   Genes: WP_063978303.1

12. Tetrapeptide L,D-carboxypeptidase (4PCP)
   L-alanine-D-glutamate-meso-2,6-diaminoheptanedioate-D-alanine + H2O -> L-alanine-D-glutamate-meso-2,6-diaminoheptanedioate + D-Alanine  (cytosol)
   Genes: WP_044221321.1

13. L-alanyl-gamma-D-glutamyl-meso-diaminopimelate hydrolase (LADGMDH)
   L-alanine-D-glutamate-meso-2,6-diaminoheptanedioate + H2O -> Meso-2,6-Diaminoheptanedioate + L-alanine-D-glutamate  (cytosol)

14. L-alanyl-gamma-glutamate epimerase (ALAGLUE), EC 5.1.1.20
   L-alanine-D-glutamate <-> L-alanine-L-glutamate  (cytosol)
   Genes: WP_044219717.1

15. L-alanyl-gamma-L-glutamate peptidase (LALGP), EC 3.4.13.18
   L-alanine-L-glutamate + H2O -> L-Alanine + L-Glutamate  (cytosol)
   Genes: WP_044225176.1

16. UDP-N-acetylmuramate:L-alanyl-gamma-D-glutamyl-meso-diaminopimelate ligase (UM3PL)
   L-alanine-D-glutamate-meso-2,6-diaminoheptanedioate + ATP + UDP-N-acetylmuramate -> ADP + H+ + Phosphate + UDP-N-acetylmuramoyl-L-alanyl-D-gamma-glutamyl-meso-2,6-diaminopimelate  (cytosol)

17. N-Acetyl-D-glucosamine(anhydrous)N-Acetylmuramyl-tetrapeptide L,D-carboxypeptidase (AGM4PCP)
   N-Acetyl-D-glucosamine(anhydrous)N-Acetylmuramyl-tetrapeptide + H2O -> D-Alanine + N-Acetyl-D-glucosamine(anhydrous)N-Acetylmuramyl-tripeptide  (cytosol)
   Genes: WP_044221321.1

18. N-Acetyl-D-glucosamine(anhydrous)N-Acetylmuramyl-tripeptide amidase (AGM3PA)
   N-Acetyl-D-glucosamine(anhydrous)N-Acetylmuramyl-tripeptide + H2O -> L-alanine-D-glutamate-meso-2,6-diaminoheptanedioate + N-Acetyl-D-glucosamine(anhydrous)N-Acetylmuramic acid  (cytosol)
   Genes: WP_063978303.1

19. N-Acetyl-D-glucosamine(anhydrous)N-Acetylmuramyl-tetrapeptide beta -1,4-N-acetylglucosaminidase (AGM4PH)
   N-Acetyl-D-glucosamine(anhydrous)N-Acetylmuramyl-tetrapeptide + H2O -> N-Acetyl-D-glucosamine + 1,6-anhydrous-N-Acetylmuramyl-tetrapeptide  (cytosol)

20. Anhydrous-N-Acetylmuramyl-tetrapeptide amidase (AM4PA)
   1,6-anhydrous-N-Acetylmuramyl-tetrapeptide + H2O -> L-alanine-D-glutamate-meso-2,6-diaminoheptanedioate-D-alanine + 1,6-anhydrous-N-Acetylmuramate  (cytosol)
   Genes: WP_063978303.1

21. Anhydrous-N-Acetylmuramyl-tetrapeptide L,D-carboxypeptidase (AM4PCP)
   1,6-anhydrous-N-Acetylmuramyl-tetrapeptide + H2O -> D-Alanine + 1,6-anhydrous-N-Acetylmuramyl-tripeptide  (cytosol)
   Genes: WP_044221321.1

22. Anhydrous-N-Acetylmuramyl-tripeptide amidase (AM3PA)
   1,6-anhydrous-N-Acetylmuramyl-tripeptide + H2O -> L-alanine-D-glutamate-meso-2,6-diaminoheptanedioate + 1,6-anhydrous-N-Acetylmuramate  (cytosol)
   Genes: WP_063978303.1

23. Murein D,D-endopeptidase (murein4px4p) (periplasm) (MDDEP1pp)
   H2O + Two disacharide linked murein units, tetrapeptide corsslinked tetrapeptide (A2pm->D-ala) (middle of chain) -> Two linked disacharide tetrapeptide murein units (uncrosslinked, middle of chain)  (periplasm)
   Genes: WP_052515919.1 or WP_052515926.1

24. Murein lytic transglycosylase (murein4p4p) (periplasm) (MLTGY1pp)
   Two linked disacharide tetrapeptide murein units (uncrosslinked, middle of chain) -> 2 N-Acetyl-D-glucosamine(anhydrous)N-Acetylmuramyl-tetrapeptide  (periplasm)
   Genes: WP_044215963.1 or WP_044216122.1 or ACO08I_RS14655 [WP_052515791_1] or WP_052516308.1

25. Murein L,D-endopeptidase (murein5px3p) (periplasm) (MLDEP2pp)
   H2O + Two disacharide linked murein units, pentapeptide corsslinked tripeptide (A2pm->A2pm) (middle of chain) -> Two linked disacharide pentapeptide and tripeptide murein units (uncrosslinked, middle of chain)  (periplasm)
   Genes: WP_044216462.1 or WP_044222748.1 or WP_044223750.1 or WP_044224556.1 or WP_044224833.1 or WP_052515758.1

26. Murein lytic transglycosylase (murein4p3p) (periplasm) (MLTGY2pp)
   Two linked disacharide tetrapeptide and tripeptide murein units (uncrosslinked, middle of chain) -> N-Acetyl-D-glucosamine(anhydrous)N-Acetylmuramyl-tripeptide + N-Acetyl-D-glucosamine(anhydrous)N-Acetylmuramyl-tetrapeptide  (periplasm)
   Genes: WP_044215963.1 or WP_044216122.1 or ACO08I_RS14655 [WP_052515791_1] or WP_052516308.1

27. N-Acetyl-D-glucosamine(anhydrous)N-Acetylmuramyl-tripeptide amidase (periplasm) (AGM3PApp)
   N-Acetyl-D-glucosamine(anhydrous)N-Acetylmuramyl-tripeptide + H2O -> L-alanine-D-glutamate-meso-2,6-diaminoheptanedioate + N-Acetyl-D-glucosamine(anhydrous)N-Acetylmuramic acid  (periplasm)
   Genes: WP_063978303.1

Genes: WP_044221321.1, WP_063978303.1, WP_081968667.1, WP_044219717.1, WP_044220508.1, WP_044225176.1, WP_052515919.1, WP_052515926.1, WP_044216462.1, WP_044222748.1, WP_044223750.1, WP_044224556.1, WP_044224833.1, WP_052515758.1, WP_044215963.1, WP_044216122.1, ACO08I_RS14655, WP_052516308.1